Acetoin degradation in Acidithiobacillus caldus SM-1

Class: Ketone degradation. Proteins placed by automatic annotation (unreviewed entries).

Other members. Genes: Atc_2331 (F9ZS58)
